KBase model GCF_000789255.1: One carbon pool by folate
Organism: Geoglobus acetivorans
3 reactions.
The model file names no subsystems; reactions are grouped by the subsystem or pathway that their identifiers have in BiGG, VMH, KEGG or MetaCyc, so a group may be only a fragment of its pathway.

- NADPH + H+ + Dihydrofolate => NADP + Tetrahydrofolate in the cytosol. 5,6,7,8-Tetrahydrofolate:NADP+ oxidoreductase (EC 1.5.1.3), no gene assigned.
- ATP + Formate + Tetrahydrofolate => ADP + Phosphate + 10-Formyltetrahydrofolate in the cytosol. Formate:tetrahydrofolate ligase (ADP-forming) (EC 6.3.4.3), no gene assigned.
- NADH + H+ + 5-10-Methylenetetrahydrofolate => NAD + 5-Methyltetrahydrofolate in the cytosol. 5-methyltetrahydrofolate:NAD+ oxidoreductase (EC 1.5.1.20), no gene assigned.